Fatty acid activation in Vibrio alginolyticus NBRC 15630 ATCC 17749
Subsystem of EMBL GEMs Vibrio alginolyticus NBRC 15630 ATCC 17749, a genome-scale metabolic model of Vibrio alginolyticus NBRC 15630 ATCC 17749. It holds 3 reactions and 2 genes.
The model file names no subsystems; reactions are grouped by the subsystem or pathway that their identifiers have in BiGG, VMH, KEGG or MetaCyc, so a group may be only a fragment of its pathway.

1. Fatty acid  CoA ligase  hexadecanoate (FACOAL160), EC 6.2.1.3
   ATP + CoA + Hexadecanoate (n-C16:0) → AMP + Palmitoyl-CoA (n-C16:0CoA) + Diphosphate  (cytosol)
   Genes: WP_005376776.1 or WP_017820264.1

2. Fatty acid  CoA ligase  hexadecenoate (FACOAL161)
   ATP + CoA + Hexadecenoate (n-C16:1) → AMP + Hexadecenoyl-CoA (n-C16:1CoA) + Diphosphate  (cytosol)
   Genes: WP_005376776.1

3. Fatty acid  CoA ligase  octadecenoate (FACOAL181)
   ATP + CoA + Octadecenoate (n-C18:1) → AMP + Octadecenoyl-CoA (n-C18:1CoA) + Diphosphate  (cytosol)
   Genes: WP_005376776.1

Genes: WP_005376776.1, WP_017820264.1